Phosphatidylcholine biosynthesis in Dryobates pubescens

Class: Phospholipid metabolism. Proteins placed by automatic annotation (unreviewed entries).

Sub-pathway: phosphatidylcholine from phosphocholine
Step 1 of 2: choline-phosphate cytidylyltransferase (EC 2.7.7.15). Genes: N307_00666 (A0A093GEG3), N307_05218 (A0A093GK27)
  phosphocholine + CTP + H(+) = CDP-choline + diphosphate [RHEA:18997]

Not placed at a step:
Member. Genes: N307_07690 (A0A093G3Q0)
  1,2-di-(9Z,12Z,15Z-octadecatrienoyl)-sn-glycero-3-phosphoethanolamine + S-adenosyl-L-methionine = 1,2-di-(9Z,12Z,15Z-octadecatrienoyl)-sn-glycero-3-phospho-N-methylethanolamine + S-adenosyl-L-homocysteine + H(+) [RHEA:70751]
  1-hexadecanoyl-2-(4Z,7Z,10Z,13Z,16Z,19Z-docosahexaenoyl)-sn-glycero-3-phospho-N,N-dimethylethanolamine + S-adenosyl-L-methionine = 1-hexadecanoyl-2-(4Z,7Z,10Z,13Z,16Z,19Z-docosahexaenoyl)-sn-glycero-3-phosphocholine + S-adenosyl-L-homocysteine + H(+) [RHEA:70771]
  1,2-di-(9Z,12Z-octadecadienoyl)-sn-glycero-3-phospho-N,N-dimethylethanolamine + S-adenosyl-L-methionine = 1,2-di-(9Z,12Z-octadecadienoyl)-sn-glycero-3-phosphocholine + S-adenosyl-L-homocysteine + H(+) [RHEA:70747]
  1,2-di-(9Z,12Z,15Z-octadecatrienoyl)-sn-glycero-3-phospho-N-methylethanolamine + S-adenosyl-L-methionine = 1,2-di-(9Z,12Z,15Z-octadecatrienoyl)-sn-glycero-3-phospho-N,N-dimethylethanolamine + S-adenosyl-L-homocysteine + H(+) [RHEA:70755]
  1,2-di-(9Z-octadecenoyl)-sn-glycero-3-phospho-N,N-dimethylethanolamine + S-adenosyl-L-methionine = 1,2-di-(9Z-octadecenoyl)-sn-glycero-3-phosphocholine + S-adenosyl-L-homocysteine + H(+) [RHEA:70623]
  1,2-di-(9Z,12Z-octadecadienoyl)-sn-glycero-3-phospho-N-methylethanolamine + S-adenosyl-L-methionine = 1,2-di-(9Z,12Z-octadecadienoyl)-sn-glycero-3-phospho-N,N-dimethylethanolamine + S-adenosyl-L-homocysteine + H(+) [RHEA:70743]
  1,2-di-(9Z,12Z-octadecadienoyl)-sn-glycero-3-phosphoethanolamine + S-adenosyl-L-methionine = 1,2-di-(9Z,12Z-octadecadienoyl)-sn-glycero-3-phospho-N-methylethanolamine + S-adenosyl-L-homocysteine + H(+) [RHEA:70739]
  1,2-di-(9Z-octadecenoyl)-sn-glycero-3-phosphoethanolamine + S-adenosyl-L-methionine = 1,2-di-(9Z-octadecenoyl)-sn-glycero-3-phospho-N-methylethanolamine + S-adenosyl-L-homocysteine + H(+) [RHEA:70619]
  1-hexadecanoyl-2-(4Z,7Z,10Z,13Z,16Z,19Z-docosahexaenoyl)-sn-glycero-3-phosphoethanolamine + S-adenosyl-L-methionine = 1-hexadecanoyl-2-(4Z,7Z,10Z,13Z,16Z,19Z-docosahexaenoyl)-sn-glycero-3-phospho-N-methylethanolamine + S-adenosyl-L-homocysteine + H(+) [RHEA:70763]
  1,2-di-(9Z,12Z,15Z-octadecatrienoyl)-sn-glycero-3-phospho-N,N-dimethylethanolamine + S-adenosyl-L-methionine = 1,2-di-(9Z,12Z,15Z-octadecatrienoyl)-sn-glycero-3-phosphocholine + S-adenosyl-L-homocysteine + H(+) [RHEA:70759]
  1,2-di-(9Z-octadecenoyl)-sn-glycero-3-phospho-N-methylethanolamine + S-adenosyl-L-methionine = 1,2-di-(9Z-octadecenoyl)-sn-glycero-3-phospho-N,N-dimethylethanolamine + S-adenosyl-L-homocysteine + H(+) [RHEA:46112]
  1-hexadecanoyl-2-(4Z,7Z,10Z,13Z,16Z,19Z-docosahexaenoyl)-sn-glycero-3-phospho-N-methylethanolamine + S-adenosyl-L-methionine = 1-hexadecanoyl-2-(4Z,7Z,10Z,13Z,16Z,19Z-docosahexaenoyl)-sn-glycero-3-phospho-N,N-dimethylethanolamine + S-adenosyl-L-homocysteine + H(+) [RHEA:70767]
